MapMan bin: Vesicle trafficking > post-Golgi trafficking > clathrin coated vesicle (CCV) machinery > AP-2 cargo adaptor complex > large subunit beta (AP1/2B)
Species: Aegilops tauschii
Database: MapMan bin assignment (PLAZA 5.0)
Identifier: 22.3.1.3.2
Parent bin: Vesicle trafficking > post-Golgi trafficking > clathrin coated vesicle (CCV) machinery > AP-2 cargo adaptor complex

Genes assigned to this bin (1):
- AET4Gv20433400
